MapMan bin: Photosynthesis > photophosphorylation > cytochrome b6/f complex > assembly > CCB cytochrome b6 maturation system (system IV) > assembly factor (CCB2)
Species: Tripterygium wilfordii
Database: MapMan bin assignment (PLAZA 5.0)
Identifier: 1.1.2.9.1.2
Parent bin: Photosynthesis > photophosphorylation > cytochrome b6/f complex > assembly > CCB cytochrome b6 maturation system (system IV)

Genes assigned to this bin (2):
- TWI39G0968
- TWI23G0151
